3-deoxy-D-manno-octulosonate biosynthesis in Methylomonas lenta

Class: Carbohydrate biosynthesis. Proteins placed by automatic annotation (unreviewed entries).

Sub-pathway: 3-deoxy-D-manno-octulosonate from D-ribulose 5-phosphate
Step 2 of 3: 3-deoxy-8-phosphooctulonate synthase (EC 2.5.1.55). Genes: kdsA (A1359_15460, A0A177N180)
  D-arabinose 5-phosphate + phosphoenolpyruvate + H2O = 3-deoxy-alpha-D-manno-2-octulosonate-8-phosphate + phosphate [RHEA:14053]
